Molybdopterin biosynthesis in Actinomadura citrea

Class: Cofactor biosynthesis. Proteins placed by automatic annotation (unreviewed entries).

Member: molybdopterin molybdotransferase (EC 2.10.1.1). Genes: BJ999_001458 (A0A7Y9G754)
  adenylyl-molybdopterin + molybdate = Mo-molybdopterin + AMP + H(+) [RHEA:35047]
Member: GTP 3',8-cyclase (EC 4.1.99.22). Genes: moaA (BJ999_004608, A0A7Y9GD49)
  GTP + AH2 + S-adenosyl-L-methionine = (8S)-3',8-cyclo-7,8-dihydroguanosine 5'-triphosphate + 5'-deoxyadenosine + L-methionine + A + H(+) [RHEA:49576]
Member: cyclic pyranopterin monophosphate synthase (EC 4.6.1.17). Genes: moaC (BJ999_001459, A0A7Y9G753)
  (8S)-3',8-cyclo-7,8-dihydroguanosine 5'-triphosphate = cyclic pyranopterin phosphate + diphosphate [RHEA:49580]
